Organism: Utricularia gibba
Source: PlantRegMap
Method: promoter scan with the factor's binding motif, no further support

Genes with the motif in their promoter (473):
ctg10416.g26625 ctg13227.g26908 ctg13473.g26928 ctg14683.g27019 ctg15478.g27077 ctg16460.g27133 ctg20839.g27410 ctg23444.g27515 ctg40158.g28087 ctg61795.g28478 Scf00001.g102 Scf00001.g111 Scf00001.g126 Scf00001.g188 Scf00001.g273 Scf00001.g29 Scf00001.g290 Scf00001.g299 Scf00001.g371 Scf00001.g394 Scf00001.g4 Scf00001.g53 Scf00001.g80 Scf00002.g408 Scf00002.g409
Scf00002.g414 Scf00002.g430 Scf00002.g431 Scf00002.g453 Scf00002.g464 Scf00002.g525 Scf00002.g528 Scf00003.g618 Scf00003.g641 Scf00003.g659 Scf00003.g671 Scf00003.g718 Scf00003.g741 Scf00004.g779 Scf00004.g786 Scf00004.g832 Scf00004.g849 Scf00004.g896 Scf00004.g897 Scf00005.g1012 Scf00005.g1014 Scf00005.g1015 Scf00005.g939 Scf00005.g944 Scf00007.g1284
Scf00008.g1468 Scf00009.g1479 Scf00009.g1500 Scf00009.g1573 Scf00010.g1594 Scf00010.g1631 Scf00010.g1638 Scf00011.g1767 Scf00011.g1769 Scf00012.g1844 Scf00012.g1904 Scf00012.g1933 Scf00012.g1934 Scf00013.g1966 Scf00013.g1990 Scf00013.g2048 Scf00013.g2049 Scf00013.g2056 Scf00015.g2189 Scf00015.g2190 Scf00015.g2213 Scf00016.g2340 Scf00016.g2349 Scf00016.g2350 Scf00016.g2353
Scf00016.g2362 Scf00016.g2393 Scf00017.g2502 Scf00018.g2608 Scf00018.g2613 Scf00018.g2618 Scf00018.g2619 Scf00018.g2623 Scf00018.g2624 Scf00019.g2646 Scf00019.g2693 Scf00021.g2877 Scf00021.g2946 Scf00021.g2948 Scf00021.g2961 Scf00022.g2988 Scf00022.g3001 Scf00022.g3003 Scf00022.g3059 Scf00022.g3073 Scf00023.g3084 Scf00023.g3091 Scf00024.g3186 Scf00026.g3344 Scf00028.g3529
Scf00029.g3735 Scf00029.g3736 Scf00030.g3778 Scf00030.g3779 Scf00030.g3781 Scf00031.g3849 Scf00032.g3945 Scf00032.g3946 Scf00033.g4033 Scf00034.g4186 Scf00034.g4187 Scf00036.g4347 Scf00037.g4380 Scf00037.g4414 Scf00038.g4489 Scf00039.g4560 Scf00041.g4771 Scf00042.g4823 Scf00042.g4846 Scf00044.g4975 Scf00044.g4979 Scf00044.g4980 Scf00044.g5032 Scf00045.g5097 Scf00045.g5111
Scf00046.g5200 Scf00047.g5206 Scf00048.g5293 Scf00048.g5335 Scf00049.g5355 Scf00049.g5376 Scf00050.g5454 Scf00050.g5465 Scf00051.g5550 Scf00052.g5625 Scf00053.g5652 Scf00054.g5749 Scf00055.g5813 Scf00055.g5840 Scf00055.g5852 Scf00055.g5853 Scf00056.g5920 Scf00057.g5948 Scf00057.g5963 Scf00057.g5964 Scf00059.g6091 Scf00060.g6154 Scf00060.g6155 Scf00060.g6216 Scf00061.g6267
Scf00063.g6382 Scf00064.g6477 Scf00066.g6559 Scf00066.g6560 Scf00068.g6679 Scf00068.g6689 Scf00068.g6694 Scf00074.g6976 Scf00074.g7010 Scf00076.g7121 Scf00076.g7123 Scf00076.g7124 Scf00076.g7131 Scf00076.g7134 Scf00077.g7145 Scf00077.g7147 Scf00077.g7164 Scf00078.g7212 Scf00078.g7215 Scf00080.g7344 Scf00080.g7345 Scf00080.g7384 Scf00081.g7389 Scf00081.g7393 Scf00081.g7420
Scf00081.g7445 Scf00082.g7455 Scf00082.g7470 Scf00082.g7486 Scf00082.g7513 Scf00084.g7623 Scf00085.g7657 Scf00085.g7661 Scf00085.g7662 Scf00087.g7776 Scf00088.g7799 Scf00088.g7801 Scf00088.g7820 Scf00090.g7936 Scf00092.g8053 Scf00093.g8085 Scf00093.g8086 Scf00094.g8163 Scf00094.g8180 Scf00098.g8360 Scf00098.g8386 Scf00101.g8494 Scf00101.g8506 Scf00102.g8587 Scf00104.g8664
Scf00104.g8665 Scf00105.g8721 Scf00109.g8910 Scf00109.g8911 Scf00110.g8964 Scf00110.g8973 Scf00112.g9085 Scf00115.g9182 Scf00116.g9241 Scf00118.g9350 Scf00118.g9376 Scf00120.g9457 Scf00120.g9458 Scf00121.g9489 Scf00123.g9603 Scf00123.g9613 Scf00124.g9631 Scf00125.g9672 Scf00126.g9730 Scf00127.g9798 Scf00130.g9884 Scf00131.g9921 Scf00131.g9924 Scf00131.g9955 Scf00132.g10003
Scf00132.g9997 Scf00134.g10060 Scf00134.g10061 Scf00134.g10072 Scf00140.g10274 Scf00140.g10275 Scf00140.g10296 Scf00140.g10297 Scf00141.g10320 Scf00145.g10425 Scf00145.g10428 Scf00148.g10561 Scf00149.g10588 Scf00149.g10593 Scf00149.g10594 Scf00149.g10613 Scf00150.g10642 Scf00151.g10669 Scf00151.g10680 Scf00151.g10684 Scf00151.g10685 Scf00159.g11004 Scf00161.g11109 Scf00164.g11199 Scf00164.g11220
Scf00167.g11292 Scf00169.g11357 Scf00177.g11597 Scf00178.g11639 Scf00186.g11842 Scf00190.g11988 Scf00190.g11989 Scf00190.g12000 Scf00190.g12001 Scf00191.g12023 Scf00191.g12029 Scf00194.g12126 Scf00194.g12133 Scf00197.g12250 Scf00202.g12405 Scf00202.g12406 Scf00205.g12506 Scf00205.g12507 Scf00209.g12634 Scf00211.g12699 Scf00211.g12706 Scf00212.g12721 Scf00216.g12864 Scf00218.g12930 Scf00218.g12942
Scf00218.g12950 Scf00224.g13087 Scf00229.g13254 Scf00235.g13422 Scf00238.g13496 Scf00238.g13497 Scf00241.g13577 Scf00241.g13578 Scf00245.g13675 Scf00248.g13724 Scf00250.g13783 Scf00253.g13858 Scf00262.g14090 Scf00264.g14124 Scf00265.g14150 Scf00267.g14217 Scf00269.g14257 Scf00277.g14444 Scf00277.g14467 Scf00280.g14533 Scf00281.g14572 Scf00282.g14597 Scf00285.g14650 Scf00286.g14687 Scf00286.g14695
Scf00287.g14702 Scf00287.g14708 Scf00294.g14849 Scf00295.g14872 Scf00297.g14941 Scf00300.g14992 Scf00306.g15137 Scf00306.g15138 Scf00306.g15154 Scf00307.g15174 Scf00307.g15175 Scf00308.g15183 Scf00313.g15250 Scf00324.g15496 Scf00329.g15602 Scf00332.g15664 Scf00332.g15665 Scf00334.g15691 Scf00334.g15692 Scf00337.g15753 Scf00337.g15754 Scf00337.g15771 Scf00349.g16012 Scf00352.g16076 Scf00355.g16146
Scf00360.g16257 Scf00362.g16295 Scf00368.g16391 Scf00368.g16392 Scf00370.g16416 Scf00370.g16424 Scf00374.g16509 Scf00375.g16510 Scf00384.g16714 Scf00388.g16774 Scf00388.g16775 Scf00389.g16798 Scf00392.g16846 Scf00392.g16847 Scf00392.g16851 Scf00393.g16877 Scf00405.g17108 Scf00405.g17109 Scf00414.g17249 Scf00416.g17311 Scf00427.g17475 Scf00433.g17603 Scf00437.g17664 Scf00438.g17680 Scf00440.g17714
Scf00440.g17716 Scf00440.g17718 Scf00444.g17791 Scf00446.g17829 Scf00448.g17845 Scf00452.g17915 Scf00455.g17967 Scf00472.g18224 Scf00474.g18256 Scf00474.g18263 Scf00475.g18274 Scf00475.g18279 Scf00483.g18404 Scf00485.g18443 Scf00487.g18484 Scf00493.g18580 Scf00500.g18676 Scf00508.g18783 Scf00513.g18859 Scf00518.g18934 Scf00518.g18941 Scf00520.g18959 Scf00528.g19046 Scf00535.g19144 Scf00536.g19158
Scf00540.g19222 Scf00541.g19236 Scf00543.g19251 Scf00570.g19590 Scf00572.g19624 Scf00575.g19661 Scf00583.g19749 Scf00618.g20127 Scf00629.g20239 Scf00629.g20240 Scf00629.g20243 Scf00637.g20319 Scf00641.g20363 Scf00668.g20645 Scf00668.g20652 Scf00671.g20683 Scf00674.g20712 Scf00689.g20833 Scf00699.g20935 Scf00701.g20957 Scf00726.g21189 Scf00745.g21366 Scf00745.g21373 Scf00750.g21405 Scf00750.g21414
Scf00752.g21423 Scf00755.g21461 Scf00764.g21544 Scf00767.g21566 Scf00769.g21594 Scf00769.g21595 Scf00775.g21640 Scf00794.g21812 Scf00812.g21956 Scf00814.g21978 Scf00818.g22011 Scf00823.g22029 Scf00823.g22030 Scf00840.g22159 Scf00865.g22347 Scf00877.g22424 Scf00897.g22580 Scf00906.g22634 Scf00907.g22641 Scf00915.g22701 Scf00920.g22724 Scf00920.g22725 Scf00920.g22733 Scf00920.g22734 Scf00921.g22736
Scf00932.g22795 Scf00932.g22796 Scf00936.g22816 Scf00947.g22879 Scf01014.g23259 Scf01019.g23285 Scf01019.g23286 Scf01036.g23393 Scf01039.g23407 Scf01042.g23424 Scf01044.g23431 Scf01120.g23808 Scf01138.g23890 Scf01153.g23967 Scf01153.g23968 Scf01160.g23999 Scf01198.g24132 Scf01204.g24153 Scf01230.g24242 Scf01255.g24313 Scf01262.g24341 Scf01274.g24372 Scf01296.g24429 Scf01296.g24430 Scf01403.g24727
Scf01431.g24798 Scf01452.g24845 Scf01463.g24871 Scf01552.g25049 Scf01568.g25070 Scf01809.g25372 Scf01824.g25399 Scf01864.g25432 Scf01866.g25434 Scf02140.g25677 Scf02208.g25714 Scf02355.g25800 Scf02385.g25824 Scf02588.g25927 Scf02652.g25960 Scf03047.g26108 Scf03076.g26116 Scf03293.g26182 Scf03485.g26230 Scf03789.g26294 Scf03866.g26314 Scf03917.g26323 Scf04533.g26487

Regulon: Scf01644.g25172 targets
